L-threonine degradation via oxydo-reductase pathway in Arachidicoccus ginsenosidivorans

Class: Amino-acid degradation. Proteins placed by automatic annotation (unreviewed entries).

Sub-pathway: glycine from L-threonine
Step 2 of 2: glycine C-acetyltransferase (EC 2.3.1.29). Genes: kbl (FSB73_03605, A0A5B8VH10)
  glycine + acetyl-CoA = (2S)-2-amino-3-oxobutanoate + CoA [RHEA:20736]
